EMBL GEMs Desulfovibrio ferrireducens DSM 16995: Butanoate metabolism
Organism: Desulfovibrio ferrireducens DSM 16995
3 reactions and 5 genes.
The model file names no subsystems; reactions are grouped by the subsystem or pathway that their identifiers have in BiGG, VMH, KEGG or MetaCyc, so a group may be only a fragment of its pathway.

1. Butyrate kinase (BUTKr), EC 2.7.2.7
   ATP + Butyrate (n-C4:0) => ADP + Butanoyl phosphate  (cytosol)
   Genes: WP_092157721.1

2. Phosphate butyryltransferase (PBUTT), EC 2.3.1.19
   Butanoyl-CoA + Phosphate <=> CoA + Butanoyl phosphate  (cytosol)
   Genes: WP_092159965.1

3. HCO3 equilibration reaction (HCO3E), EC 4.2.1.1
   CO2 + H2O <=> H+ + Bicarbonate  (cytosol)
   Genes: WP_092158818.1 or WP_092160113.1 or WP_092160248.1 (can also be spontaneous)

Genes: WP_092157721.1, WP_092158818.1, WP_092160113.1, WP_092160248.1, WP_092159965.1